# Carbapenem biosynthesis - Weissella jogaejeotgali
KEGG pathway wjo00332
Organism: Weissella jogaejeotgali (Prokaryotes > Bacteria > Bacilli > Weissella)
Genes are placed on KEGG's reference pathway by orthology. The organism may not use every step.
Only part of this genome's gene assignments is listed here.
Class: Metabolism > Biosynthesis of other secondary metabolites

Reactions:
- L-Glutamate => L-Glutamyl 5-phosphate. ATP + L-Glutamate <=> ADP + L-Glutamyl 5-phosphate (R00239, EC 2.7.2.11). Catalysed by glutamate 5-kinase: FOL01_1909.
- L-Glutamyl 5-phosphate => L-Glutamate 5-semialdehyde. L-Glutamate 5-semialdehyde + Orthophosphate + NADP+ <=> L-Glutamyl 5-phosphate + NADPH + H+ (R03313, EC 1.2.1.41). Catalysed by glutamate-5-semialdehyde dehydrogenase: FOL01_1908.
